Cell cycle organisation > DNA replication > preinitiation > MCM replicative DNA helicase complex
Carpinus fangiana, MapMan bin assignment (PLAZA 5.0)

Identifier: 13.2.1.2
Parent bin: Cell cycle organisation > DNA replication > preinitiation
Child terms with annotated genes: Cell cycle organisation > DNA replication > preinitiation > MCM replicative DNA helicase complex > component MCM2 (1); Cell cycle organisation > DNA replication > preinitiation > MCM replicative DNA helicase complex > component MCM4 (2); Cell cycle organisation > DNA replication > preinitiation > MCM replicative DNA helicase complex > component MCM5 (1); Cell cycle organisation > DNA replication > preinitiation > MCM replicative DNA helicase complex > component MCM6 (1); Cell cycle organisation > DNA replication > preinitiation > MCM replicative DNA helicase complex > component MCM7 (2); Cell cycle organisation > DNA replication > preinitiation > MCM replicative DNA helicase complex > associated component ETG1 (1); Cell cycle organisation > DNA replication > preinitiation > MCM replicative DNA helicase complex > associated component BICE1 (1)

Cell cycle organisation > DNA replication > preinitiation > MCM replicative DNA helicase complex > component MCM2 (1):
- Cfa009472

Cell cycle organisation > DNA replication > preinitiation > MCM replicative DNA helicase complex > component MCM4 (2):
Cfa005070, Cfa025166

Cell cycle organisation > DNA replication > preinitiation > MCM replicative DNA helicase complex > component MCM5 (1):
Cfa020868

Cell cycle organisation > DNA replication > preinitiation > MCM replicative DNA helicase complex > component MCM6 (1):
- Cfa001165

Cell cycle organisation > DNA replication > preinitiation > MCM replicative DNA helicase complex > component MCM7 (2):
Cfa005802 Cfa026932

Cell cycle organisation > DNA replication > preinitiation > MCM replicative DNA helicase complex > associated component ETG1 (1):
- Cfa001212

Cell cycle organisation > DNA replication > preinitiation > MCM replicative DNA helicase complex > associated component BICE1 (1):
- Cfa020535
